Organism: Moraxella cuniculi DSM 21768. Proteins placed by automatic annotation (unreviewed entries).

Member: tRNA (guanine(46)-N(7))-methyltransferase (EC 2.1.1.33). Genes: trmB (SAMN02745664_11047, A0A1N7F6N7)
  guanosine(46) in tRNA + S-adenosyl-L-methionine = N(7)-methylguanosine(46) in tRNA + S-adenosyl-L-homocysteine [RHEA:42708]

Pathway: N(7)-methylguanine-tRNA biosynthesis (trna modification) in Moraxella cuniculi DSM 21768.
